A KEGG organism pathway
Organism: Acinetobacter lactucae (Prokaryotes > Bacteria > other Gammaproteobacteria > Acinetobacter)
Derived from the reference map by orthology, which does not show that the pathway is active here.

## Reactions
L-Tyrosine => L-Tyrosyl-tRNA(Tyr). ATP + L-Tyrosine + tRNA(Tyr) <=> AMP + Diphosphate + L-Tyrosyl-tRNA(Tyr) (R02918, EC 6.1.1.1). Catalysed by tyrosyl-tRNA synthetase: OTEC02_00075.
L-Alanine => L-Alanyl-tRNA. ATP + L-Alanine + tRNA(Ala) <=> AMP + Diphosphate + L-Alanyl-tRNA (R03038, EC 6.1.1.7). Catalysed by alanyl-tRNA synthetase: OTEC02_13200.
L-Arginine => L-Arginyl-tRNA(Arg). ATP + L-Arginine + tRNA(Arg) <=> AMP + Diphosphate + L-Arginyl-tRNA(Arg) (R03646, EC 6.1.1.19). Catalysed by arginyl-tRNA synthetase: OTEC02_18020.
L-Asparaginyl-tRNA(Asn) => L-Aspartyl-tRNA(Asn). L-Asparaginyl-tRNA(Asn) + L-Glutamate + Orthophosphate + ADP <=> L-Aspartyl-tRNA(Asn) + L-Glutamine + ATP + H2O (R04212, EC 6.3.5.6). Catalysed by aspartyl-tRNA(Asn)/glutamyl-tRNA(Gln) amidotransferase subunit A: OTEC02_03535; aspartyl-tRNA(Asn)/glutamyl-tRNA(Gln) amidotransferase subunit B: gatB (OTEC02_03530); aspartyl-tRNA(Asn)/glutamyl-tRNA(Gln) amidotransferase subunit C: OTEC02_03540.
L-Cysteine => L-Cysteinyl-tRNA(Cys). ATP + L-Cysteine + tRNA(Cys) <=> AMP + Diphosphate + L-Cysteinyl-tRNA(Cys) (R03650, EC 6.1.1.16). Catalysed by cysteinyl-tRNA synthetase: OTEC02_12405.
L-Glutamine => Glutaminyl-tRNA. ATP + L-Glutamine + tRNA(Gln) <=> AMP + Diphosphate + Glutaminyl-tRNA (R03652, EC 6.1.1.18). Catalysed by glutaminyl-tRNA synthetase: OTEC02_06835.
Glutaminyl-tRNA => L-Glutamyl-tRNA(Gln). Glutaminyl-tRNA + L-Glutamate + Orthophosphate + ADP <=> L-Glutamyl-tRNA(Gln) + L-Glutamine + ATP + H2O (R03905, EC 6.3.5.7). Catalysed by aspartyl-tRNA(Asn)/glutamyl-tRNA(Gln) amidotransferase subunit A: OTEC02_03535; aspartyl-tRNA(Asn)/glutamyl-tRNA(Gln) amidotransferase subunit B: gatB; aspartyl-tRNA(Asn)/glutamyl-tRNA(Gln) amidotransferase subunit C: OTEC02_03540.
Glycine => Glycyl-tRNA(Gly). ATP + Glycine + tRNA(Gly) <=> AMP + Diphosphate + Glycyl-tRNA(Gly) (R03654, EC 6.1.1.14). Catalysed by glycyl-tRNA synthetase alpha chain: OTEC02_01905; glycyl-tRNA synthetase beta chain: OTEC02_01900.
L-Histidine => L-Histidyl-tRNA(His). ATP + L-Histidine + tRNA(His) <=> AMP + Diphosphate + L-Histidyl-tRNA(His) (R03655, EC 6.1.1.21). Catalysed by histidyl-tRNA synthetase: OTEC02_16235.
L-Isoleucine => L-Isoleucyl-tRNA(Ile). ATP + L-Isoleucine + tRNA(Ile) <=> AMP + Diphosphate + L-Isoleucyl-tRNA(Ile) (R03656, EC 6.1.1.5). Catalysed by isoleucyl-tRNA synthetase: OTEC02_18675.
L-Leucine => L-Leucyl-tRNA. ATP + L-Leucine + tRNA(Leu) <=> AMP + Diphosphate + L-Leucyl-tRNA (R03657, EC 6.1.1.4). Catalysed by leucyl-tRNA synthetase: OTEC02_16055.
L-Lysine => L-Lysyl-tRNA. ATP + L-Lysine + tRNA(Lys) <=> AMP + Diphosphate + L-Lysyl-tRNA (R03658, EC 6.1.1.6). Catalysed by lysyl-tRNA synthetase, class II: OTEC02_13880.
L-Methionine => L-Methionyl-tRNA. ATP + L-Methionine + tRNA(Met) <=> AMP + Diphosphate + L-Methionyl-tRNA (R03659, EC 6.1.1.10). Catalysed by methionyl-tRNA synthetase: metG (OTEC02_15045).
L-Methionyl-tRNA + 10-Formyltetrahydrofolate <=> Tetrahydrofolate + N-Formylmethionyl-tRNA (R03940, EC 2.1.2.9). Catalysed by methionyl-tRNA formyltransferase: OTEC02_00130.
L-Phenylalanine => L-Phenylalanyl-tRNA(Phe). ATP + L-Phenylalanine + tRNA(Phe) <=> AMP + Diphosphate + L-Phenylalanyl-tRNA(Phe) (R03660, EC 6.1.1.20). Catalysed by phenylalanyl-tRNA synthetase alpha chain: OTEC02_15775; phenylalanyl-tRNA synthetase beta chain: OTEC02_15770.
L-Serine => L-Seryl-tRNA(Ser). ATP + L-Serine + tRNA(Ser) <=> AMP + Diphosphate + L-Seryl-tRNA(Ser) (R03662, EC 6.1.1.11). Catalysed by seryl-tRNA synthetase: OTEC02_03825.
L-Threonine => L-Threonyl-tRNA(Thr). ATP + L-Threonine + tRNA(Thr) <=> AMP + Diphosphate + L-Threonyl-tRNA(Thr) (R03663, EC 6.1.1.3). Catalysed by threonyl-tRNA synthetase: OTEC02_15835.
L-Tryptophan => L-Tryptophanyl-tRNA(Trp). ATP + L-Tryptophan + tRNA(Trp) <=> AMP + Diphosphate + L-Tryptophanyl-tRNA(Trp) (R03664, EC 6.1.1.2). Catalysed by tryptophanyl-tRNA synthetase: OTEC02_04005.
L-Valine => L-Valyl-tRNA(Val). ATP + L-Valine + tRNA(Val) <=> AMP + Diphosphate + L-Valyl-tRNA(Val) (R03665, EC 6.1.1.9). Catalysed by valyl-tRNA synthetase: OTEC02_03745.
L-Aspartate => L-Aspartyl-tRNA(Asp). tRNA(Asp) + L-Aspartate + ATP <=> L-Aspartyl-tRNA(Asp) + Diphosphate + AMP (R05577, EC 6.1.1.12). Catalysed by aspartyl-tRNA synthetase: OTEC02_02940.
L-Glutamate => L-Glutamyl-tRNA(Glu). tRNA(Glu) + L-Glutamate + ATP <=> L-Glutamyl-tRNA(Glu) + Diphosphate + AMP (R05578, EC 6.1.1.17). Catalysed by glutamyl-tRNA synthetase: OTEC02_01450.
L-Serine => L-Seryl-tRNA(Sec). ATP + L-Serine + tRNA(Sec) <=> AMP + Diphosphate + L-Seryl-tRNA(Sec) (R08218, EC 6.1.1.11). Catalysed by seryl-tRNA synthetase: OTEC02_03825.

## Other genes on the map
OTEC02_00090: tRNA-Ala [K14218]
OTEC02_01445: tRNA-Ala [K14218]
OTEC02_02440: tRNA-Ala [K14218]
OTEC02_02610: tRNA-Ala [K14218]
OTEC02_15645: tRNA-Ala [K14218]
OTEC02_17840: tRNA-Ala [K14218]
OTEC02_18710: tRNA-Ala [K14218]
OTEC02_02300: tRNA-Arg [K14219]
OTEC02_02305: tRNA-Arg [K14219]
OTEC02_02320: tRNA-Arg [K14219]
OTEC02_03635: tRNA-Arg [K14219]
OTEC02_05710: tRNA-Arg [K14219]
OTEC02_15465: tRNA-Arg [K14219]
OTEC02_04815: tRNA-Asn [K14220]
OTEC02_05535: tRNA-Asn [K14220]
OTEC02_05540: tRNA-Asn [K14220]
OTEC02_05545: tRNA-Asn [K14220]
OTEC02_03420: tRNA-Asp [K14221]
OTEC02_03425: tRNA-Asp [K14221]
OTEC02_03435: tRNA-Asp [K14221]
OTEC02_04140: tRNA-Cys [K14222]
OTEC02_14770: tRNA-Gln [K14223]
OTEC02_14775: tRNA-Gln [K14223]
OTEC02_14780: tRNA-Gln [K14223]
OTEC02_14785: tRNA-Gln [K14223]
OTEC02_01420: tRNA-Glu [K14224]
OTEC02_01425: tRNA-Glu [K14224]
OTEC02_01440: tRNA-Glu [K14224]
OTEC02_13570: tRNA-Glu [K14224]
OTEC02_12410: tRNA-Gly [K14225]
OTEC02_17385: tRNA-Gly [K14225]
OTEC02_18105: tRNA-Gly [K14225]
OTEC02_18110: tRNA-Gly [K14225]
OTEC02_15460: tRNA-His [K14226]
OTEC02_00085: tRNA-Ile [K14227]
OTEC02_02435: tRNA-Ile [K14227]
OTEC02_02605: tRNA-Ile [K14227]
OTEC02_15650: tRNA-Ile [K14227]
OTEC02_17845: tRNA-Ile [K14227]
OTEC02_18715: tRNA-Ile [K14227]
OTEC02_02750: tRNA-Leu [K14228]
OTEC02_04125: tRNA-Leu [K14228]
OTEC02_04135: tRNA-Leu [K14228]
OTEC02_06070: tRNA-Leu [K14228]
OTEC02_06080: tRNA-Leu [K14228]
OTEC02_17100: tRNA-Leu [K14228]
OTEC02_16770: tRNA-Lys [K14229]
OTEC02_16775: tRNA-Lys [K14229]
OTEC02_10640: tRNA-Met [K14230]
OTEC02_12880: tRNA-Met [K14230]
OTEC02_14655: tRNA-Met [K14230]
OTEC02_14700: tRNA-Met [K14230]
OTEC02_17090: tRNA-Met [K14230]
OTEC02_17095: tRNA-Met [K14230]
OTEC02_01300: tRNA-Phe [K14231]
OTEC02_01305: tRNA-Phe [K14231]
OTEC02_15455: tRNA-Pro [K14232]
OTEC02_15470: tRNA-Pro [K14232]
OTEC02_01185: tRNA-Ser [K14233]
OTEC02_02295: tRNA-Ser [K14233]
OTEC02_04265: tRNA-Ser [K14233]
OTEC02_13540: tRNA-Ser [K14233]
OTEC02_01085: tRNA-Thr [K14234]
OTEC02_17380: tRNA-Thr [K14234]
OTEC02_17395: tRNA-Thr [K14234]
OTEC02_06075: tRNA-Trp [K14235]
OTEC02_06085: tRNA-Trp [K14235]
OTEC02_17370: tRNA-Trp [K14235]
OTEC02_17390: tRNA-Tyr [K14236]
OTEC02_03415: tRNA-Val [K14237]
OTEC02_03430: tRNA-Val [K14237]
OTEC02_03440: tRNA-Val [K14237]
OTEC02_05285: tRNA-Val [K14237]

Name of this pathway: Aminoacyl-tRNA biosynthesis - Acinetobacter lactucae
KEGG pathway alc00970
Class: Genetic Information Processing > Translation
